A KEGG organism pathway
Organism: Haemophilus sp. oral taxon 036 (Prokaryotes > Bacteria > other Gammaproteobacteria > Haemophilus)
Projected from a reference pathway through KEGG orthologs, so not all of it need apply to this organism.

Reaction sequence 1:
Step 1: Carbamoyl phosphate + L-Ornithine => L-Citrulline. Carbamoyl phosphate + L-Ornithine <=> Orthophosphate + L-Citrulline (R01398, EC 2.1.3.3). Catalysed by ornithine carbamoyltransferase: C3V42_04320.
Step 2: L-Citrulline + L-Aspartate => N-(L-Arginino)succinate. ATP + L-Citrulline + L-Aspartate <=> AMP + Diphosphate + N-(L-Arginino)succinate (R01954, EC 6.3.4.5). Catalysed by argininosuccinate synthase: C3V42_07620.
Step 3: N-(L-Arginino)succinate => L-Arginine + Fumarate. N-(L-Arginino)succinate <=> Fumarate + L-Arginine (R01086, EC 4.3.2.1). Catalysed by argininosuccinate lyase: C3V42_03390.

Further reactions:
Ammonia => L-Glutamine. ATP + L-Glutamate + Ammonia <=> ADP + Orthophosphate + L-Glutamine (R00253, EC 6.3.1.2). Catalysed by glutamine synthetase: glnA (C3V42_05575).
L-Glutamate <=> Ammonia. L-Glutamate + NADP+ + H2O <=> 2-Oxoglutarate + Ammonia + NADPH + H+ (R00248, EC 1.4.1.4). Catalysed by glutamate dehydrogenase (NADP+): C3V42_01700.
Urea => Ammonia + HCO3-. Urea + 2 H2O <=> HCO3- + 2 Ammonia (R13420, EC 3.5.1.5). Catalysed by urease subunit alpha: ureC (C3V42_03470); urease subunit beta: ureB (C3V42_03465); urease subunit gamma: ureA (C3V42_03460).
2-Oxoglutarate => L-Glutamate. L-Alanine + 2-Oxoglutarate <=> Pyruvate + L-Glutamate (R00258, EC 2.6.1.2). Catalysed by alanine-synthesizing transaminase: C3V42_07035.
2-Oxoglutarate => L-Glutamate. L-Aspartate + 2-Oxoglutarate <=> Oxaloacetate + L-Glutamate (R00355, EC 2.6.1.1). Catalysed by aspartate aminotransferase: C3V42_00095.

The pathway described above: Arginine biosynthesis - Haemophilus sp. oral taxon 036
KEGG pathway hay00220
Class: Metabolism > Amino acid metabolism

Modules complete in this genome:
Arginine biosynthesis, ornithine => arginine (M00844)
